Organism: Campylorhamphus procurvoides. Proteins placed by automatic annotation (unreviewed entries).

Sub-pathway: nicotinamide D-ribonucleotide from 5-phospho-alpha-D-ribose 1-diphosphate and nicotinamide
Step 1 of 1: nicotinamide phosphoribosyltransferase (EC 2.4.2.12). Genes: Nampt (CAMPRO_R12965, A0A851MRU7)
  beta-nicotinamide D-ribonucleotide + diphosphate = 5-phospho-alpha-D-ribose 1-diphosphate + nicotinamide + H(+) [RHEA:16149]

Sub-pathway: nicotinate D-ribonucleotide from nicotinate
Step 1 of 1: nicotinate phosphoribosyltransferase (EC 6.3.4.21). Genes: Naprt (CAMPRO_R01447, A0A851MKC2)
  5-phospho-alpha-D-ribose 1-diphosphate + nicotinate + ATP + H2O = nicotinate beta-D-ribonucleotide + ADP + phosphate + diphosphate [RHEA:36163]

Sub-pathway: deamido-NAD(+) from nicotinate D-ribonucleotide
Step 1 of 1: nicotinate-nucleotide adenylyltransferase (EC 2.7.7.18); nicotinamide-nucleotide adenylyltransferase (EC 2.7.7.1). Genes: Nmnat3 (CAMPRO_R10705, A0A851MD84), Nmnat1 (CAMPRO_R01834, A0A851MSC6)
  nicotinate beta-D-ribonucleotide + ATP + H(+) = deamido-NAD(+) + diphosphate [RHEA:22860]
  beta-nicotinamide D-ribonucleotide + ATP + H(+) = diphosphate + NAD(+) [RHEA:21360]

Not placed at a step:
Other members. Genes: Qprt (CAMPRO_R08707, A0A851MPW3), Nadsyn1 (CAMPRO_R00590, A0A851MXJ6)

Pathway: NAD(+) biosynthesis (cofactor biosynthesis) in Campylorhamphus procurvoides.
